Target: Kirrel3
Organism: Mus musculus (translated from human by orthology)
Identifier: Q8BR86
Protein name: Kin of IRRE-like protein 3

Regulation collected from pathway and interaction resources:
- Cd33 (Myeloid cell surface antigen CD33) acts on Kirrel3 [Cellinker; PMID 32589946]
- Siglech acts on Kirrel3 [Cellinker; PMID 32589946]
- Ar (Androgen receptor) regulates transcription of Kirrel3 [HTRIdb; PMID 20610535]